Path2Models BMID000000142267: Lysine biosynthesis
Organism: Modestobacter marinus
15 reactions and 15 genes.
The model assigns no subsystems; reactions are grouped by the KEGG pathway of their KEGG reaction, so a group may be only a fragment of its pathway. Arrows are two-way because the pipeline did not curate directions.

reaction | equation | compartment | EC | gene rule | PMID
ATP:L-aspartate 4-phosphotransferase | ATP + L-aspartate(1-) <=> 4-phosphonato-L-aspartic acid(2-) + ADP | intracellular | 2.7.2.4 | MODMU_0586 | -
L-Aspartate-4-semialdehyde:NADP+ oxidoreductase (phosphorylating) | H(+) + 4-phosphonato-L-aspartic acid(2-) + NADPH <=> L-aspartate 4-semialdehyde + NADP(+) + phosphate | intracellular | 1.2.1.11 | MODMU_0587 | -
L-Homoserine:NAD+ oxidoreductase | H(+) + NADH(2-) + L-aspartate 4-semialdehyde <=> L-homoserine zwitterion + NAD(+) | intracellular | 1.1.1.3 | MODMU_4559 | -
L-homoserine:NADP+ oxidoreductase | H(+) + L-aspartate 4-semialdehyde + NADPH <=> L-homoserine zwitterion + NADP(+) | intracellular | 1.1.1.3 | MODMU_4559 | -
2,3,4,5-Tetrahydrodipicolinate:NADP+ oxidoreductase | H(+) + NADPH + (S)-2,3-dihydrodipicolinate <=> (S)-2,3,4,5-tetrahydrodipicolinate(2-) + NADP(+) | intracellular | 1.3.1.26 | MODMU_4360 | -
2,3,4,5-Tetrahydrodipicolinate:NAD+ oxidoreductase | H(+) + NADH(2-) + (S)-2,3-dihydrodipicolinate <=> (S)-2,3,4,5-tetrahydrodipicolinate(2-) + NAD(+) | intracellular | 1.3.1.26 | MODMU_4360 | -
Succinyl-CoA:2,3,4,5-tetrahydropyridine-2,6-dicarboxylate N-succinyltransferase | H2O + (S)-2,3,4,5-tetrahydrodipicolinate(2-) + succinyl-CoA(5-) <=> CoA + L-2-succinylamino-6-oxoheptanedioate(3-) | intracellular | 2.3.1.117 | MODMU_1146 | -
N-Succinyl-L-2,6-diaminoheptanedioate:2-oxoglutarate amino-transferase | L-2-succinylamino-6-oxoheptanedioate(3-) + L-glutamate <=> N-(3-carboxylatopropionyl)-LL-2,6-diaminopimelate(2-) + 2-oxoglutarate | intracellular | 2.6.1.17 | MODMU_2212 | -
N-Succinyl-LL-2,6-diaminoheptanedioate amidohydrolase | succinate(2-) + (2S,6S)-2,6-diaminopimelic acid dizwitterion <=> N-(3-carboxylatopropionyl)-LL-2,6-diaminopimelate(2-) + H2O | intracellular | 3.5.1.18 | MODMU_1147 or MODMU_5533 | -
L-aspartate-4-semialdehyde hydro-lyase [adding pyruvate and cyclizing; (2S,4S)-4-hydroxy-2,3,4,5-tetrahydrodipicolinate-forming] | pyruvate + L-aspartate 4-semialdehyde <=> H(+) + H2O + (4S)-4-hydroxy-2,3,4,5-tetrahydro-(2S)-dipicolinate | intracellular | 4.3.3.-, 4.3.3.7 | MODMU_4339 | -
UDP-N-acetylmuramoyl-L-alanyl-D-glutamyl-meso-2,6-diaminoheptanedioate:D-alanyl-D-alanine ligase(ADP-forming) | H(+) + UDP-N-acetylmuramoyl-L-alanyl-D-glutamyl-6-carboxy-L-lysyl-D-alanyl-D-alanine + ADP + phosphate <=> UDP-N-acetylmuramoyl-L-alanyl-D-gamma-glutamyl-meso-2,6-diaminoheptanedioate(4-) + ATP + D-alanyl-D-alanine | intracellular | 6.3.2.10, 6.3.2.15 | MODMU_3459 | -
UDP-N-acetylmuramoyl-L-alanyl-D-glutamate:(L)-meso-2,6-diaminoheptanedioate gamma-ligase (ADP-forming) | H(+) + UDP-N-acetylmuramoyl-L-alanyl-D-gamma-glutamyl-meso-2,6-diaminoheptanedioate(4-) + ADP + phosphate <=> ATP + meso-2,6-diaminopimelic acid dizwitterion + UDP-N-acetylmuramoyl-L-alanyl-D-glutamate(4-) | intracellular | 6.3.2.13 | MODMU_3282 or MODMU_3460 | -
LL-2,6-Diaminoheptanedioate 2-epimerase | (2S,6S)-2,6-diaminopimelic acid dizwitterion <=> meso-2,6-diaminopimelic acid dizwitterion | intracellular | 5.1.1.7 | MODMU_4293 | -
meso-2,6-diaminoheptanedioate carboxy-lyase (L-lysine-forming) | H(+) + meso-2,6-diaminopimelic acid dizwitterion <=> CO(2) + L-lysinium(1+) | intracellular | 4.1.1.20 | MODMU_4560 | -
2-Hydroxybutane-1,2,4-tricarboxylate hydro-lyase | H2O + but-1-ene-1,2,4-tricarboxylate <=> (2R)-homocitrate | intracellular | 4.2.1.114, 4.2.1.36, 4.2.1.79 | MODMU_3591 | -

Genes: MODMU_0586, MODMU_0587, MODMU_4559, MODMU_3459, MODMU_4339, MODMU_4360, MODMU_1146, MODMU_2212, MODMU_1147, MODMU_5533, MODMU_4293, MODMU_4560, MODMU_3282, MODMU_3460, MODMU_3591